# Benzoate degradation - Pseudomonas graminis
KEGG pathway pgg00362
Organism: Pseudomonas graminis (Prokaryotes > Bacteria > other Gammaproteobacteria > Pseudomonas)
Projected from a reference pathway through KEGG orthologs, so not all of it need apply to this organism.
Class: Metabolism > Xenobiotics biodegradation and metabolism

Reactions:
  2-Oxo-2,3-dihydrofuran-5-acetate => 3-Oxoadipate. 2-Oxo-2,3-dihydrofuran-5-acetate + H2O <=> 3-Oxoadipate (R02991, EC 3.1.1.24). Catalysed by 3-oxoadipate enol-lactonase: FX982_00486.
  Cyclohexane-1-carboxylate => trans-4-Hydroxycyclohexanecarboxylate. Cyclohexane-1-carboxylate + 2 Reduced ferredoxin + Oxygen + 2 H+ <=> trans-4-Hydroxycyclohexanecarboxylate + 2 Oxidized ferredoxin + H2O (R13327, EC 1.14.15.40). Catalysed by ferredoxin, 2Fe-2S: FX982_02455.
  3-Oxoadipyl-CoA => Succinyl-CoA + Acetyl-CoA. Succinyl-CoA + Acetyl-CoA <=> CoA + 3-Oxoadipyl-CoA (R00829, EC 2.3.1.16, 2.3.1.174). Catalysed by acetyl-CoA acyltransferase: FX982_04581; 3-oxoadipyl-CoA thiolase: FX982_00488.
  2-Carboxy-2,5-dihydro-5-oxofuran-2-acetate <=> 2-Oxo-2,3-dihydrofuran-5-acetate. 2-Carboxy-2,5-dihydro-5-oxofuran-2-acetate <=> 2-Oxo-2,3-dihydrofuran-5-acetate + CO2 (R03470, EC 4.1.1.44). Catalysed by 4-carboxymuconolactone decarboxylase: FX982_02915.
  4-Hydroxybenzoyl-CoA => 4-Hydroxybenzoate. 4-Hydroxybenzoyl-CoA + H2O <=> 4-Hydroxybenzoate + CoA (R01301, EC 3.1.2.23). Catalysed by 4-hydroxybenzoyl-CoA thioesterase: FX982_02627.
  3-Hydroxypimeloyl-CoA => 3-Oxopimeloyl-CoA. 3-Hydroxypimeloyl-CoA + NAD+ <=> 3-Oxopimeloyl-CoA + NADH + H+ (R05305, EC 1.1.1.35). Catalysed by 3-hydroxyacyl-CoA dehydrogenase / enoyl-CoA hydratase / 3-hydroxybutyryl-CoA epimerase: FX982_03181; 3-hydroxyacyl-CoA dehydrogenase / enoyl-CoA hydratase / 3-hydroxybutyryl-CoA epimerase / enoyl-CoA isomerase: FX982_04582.
  3-Oxopimeloyl-CoA => Glutaryl-CoA. 3-Oxopimeloyl-CoA + CoA <=> Glutaryl-CoA + Acetyl-CoA (R05586, EC 2.3.1.16). Catalysed by acetyl-CoA acyltransferase: FX982_04581.
  Glutaryl-CoA => Crotonoyl-CoA. Glutaryl-CoA + Electron-transferring flavoprotein <=> Crotonoyl-CoA + Reduced electron-transferring flavoprotein + CO2 (R02488, EC 1.3.8.6). Catalysed by glutaryl-CoA dehydrogenase: FX982_01396.
  Crotonoyl-CoA => (S)-3-Hydroxybutanoyl-CoA. (S)-3-Hydroxybutanoyl-CoA <=> Crotonoyl-CoA + H2O (R03026, EC 4.2.1.17). Catalysed by enoyl-CoA hydratase: FX982_04073; 3-hydroxyacyl-CoA dehydrogenase / enoyl-CoA hydratase / 3-hydroxybutyryl-CoA epimerase: FX982_03181; 3-hydroxyacyl-CoA dehydrogenase / enoyl-CoA hydratase / 3-hydroxybutyryl-CoA epimerase / enoyl-CoA isomerase: FX982_04582.
  (S)-3-Hydroxybutanoyl-CoA => Acetoacetyl-CoA. (S)-3-Hydroxybutanoyl-CoA + NADP+ <=> Acetoacetyl-CoA + NADPH + H+ (R01976, EC 1.1.1.157). Catalysed by 3-hydroxybutyryl-CoA dehydrogenase: FX982_04853.
  Acetoacetyl-CoA => Acetyl-CoA. 2 Acetyl-CoA <=> CoA + Acetoacetyl-CoA (R00238, EC 2.3.1.16, 2.3.1.9). Catalysed by acetyl-CoA C-acetyltransferase: FX982_00860, FX982_02130, FX982_03180, FX982_04074, FX982_04852; acetyl-CoA acyltransferase: FX982_04581.
